# Cytoskeleton organisation > microtubular network > alpha-beta-Tubulin heterodimer > component beta-Tubulin

Organism: Oryza alta
Source: MapMan bin assignment (PLAZA 5.0)

Genes assigned to this bin (13):
GWHGAZTO000017, GWHGAZTO005559, GWHGAZTO016708, GWHGAZTO021672, GWHGAZTO025854, GWHGAZTO034849, GWHGAZTO040061, GWHGAZTO054510, GWHGAZTO068450, GWHGAZTO073788, GWHGAZTO075800, GWHGAZTO076848, GWHGAZTO088829

Identifier: 20.1.1.2
Parent bin: Cytoskeleton organisation > microtubular network > alpha-beta-Tubulin heterodimer
